Pyridoxal 5'-phosphate biosynthesis in Metarhizium brunneum

Class: Cofactor biosynthesis. Proteins placed by automatic annotation (unreviewed entries).

Member: pyridoxal 5'-phosphate synthase (glutamine hydrolyzing) (EC 4.3.3.6). Genes: PDX1_1 (G6M90_00g092510, A0A7D5Z8C3)
  aldehydo-D-ribose 5-phosphate + D-glyceraldehyde 3-phosphate + L-glutamine = pyridoxal 5'-phosphate + L-glutamate + phosphate + 3 H2O + H(+) [RHEA:31507]
